Ligand: LTF
Organism: Macaca mulatta

Receptors in cell-cell communication lists:
LRP1: listed by ConnectomeDB2025; inferred from the human pair; PMID 1464627, 15178744
LRP11: listed by ConnectomeDB2025; inferred from the human pair; PMID 1464627
LRP2: listed by ConnectomeDB2025; inferred from the human pair; PMID 1464627